Organism: Triticum aestivum
Source: MapMan bin assignment (PLAZA 5.0)

COMPASS trimethylation complex (16):
LOC123188186, LOC123093044, LOC123120314, LOC123096107, LOC123111212, LOC123085020, LOC123098325, LOC123052338, LOC123103039, LOC123111165, LOC123095964, LOC123090933, LOC123044477, LOC123086875, LOC123087028, LOC123091105

Class-I methyltransferase activities (66):
LOC100127083, LOC100873114, LOC123039436, LOC123043029, LOC123046591, LOC123054460, LOC123061183, LOC123061295, LOC123061376, LOC123063015, LOC123069874, LOC123069898, LOC123070023, LOC123071034, LOC123071910, LOC123078361, LOC123078383, LOC123078482, LOC123080227, LOC123082994, LOC123085669, LOC123092326, LOC123097675, LOC123102175, LOC123102649,
LOC123103470, LOC123107777, LOC123110326, LOC123111420, LOC123111587, LOC123111672, LOC123113217, LOC123119357, LOC123119840, LOC123120510, LOC123121170, LOC123122733, LOC123125503, LOC123128094, LOC123132281, LOC123136328, LOC123137879, LOC123143841, LOC123145179, LOC123148796, LOC123149880, LOC123149940, LOC123152022, LOC123152038, LOC123154272,
LOC123160399, LOC123161470, LOC123164379, LOC123164382, LOC123169027, LOC123180423, LOC123183420, LOC123186874, LOC123186887, LOC123190323, TraesCS5A03G0421600, TraesCS7A03G0760100, TraesCS7D03G0194000, TraesCS7D03G0729800, TraesCSU03G0288900, TraesCSU03G0376900

Class-II methyltransferase (22):
LOC123121181, LOC123053312, LOC123095825, LOC123149002, LOC123050956, LOC123079864, LOC123103471, LOC123144789, LOC123045467, LOC123189212, LOC123158555, TraesCS7D03G1050000, LOC123090814, LOC123043053, LOC123087147, LOC123166494, LOC123157691, LOC123148067, LOC123127677, TraesCS5B03G0474200, LOC123186917, LOC123137444

Class-III methyltransferase (25):
LOC123160603, TraesCS5B03G0119800, LOC123154611, LOC123190547, TraesCS5D03G0129200, TraesCS7D03G0757500, LOC123054698, LOC123078695, LOC123161185, LOC123060691, LOC123046857, LOC123070248, LOC123111528, LOC123093297, LOC123084790, LOC123103332, LOC123069200, LOC123077721, TraesCS5A03G0108400, LOC123168179, LOC123165724, LOC123061629, LOC123120785, LOC123098567, LOC123148392

Class-IV methyltransferase (5):
- LOC123076665 (probable Histone-lysine N-methyltransferase ATXR5)
- LOC123066908 (probable Histone-lysine N-methyltransferase ATXR5)
- LOC123130185 (histone-lysine N-methyltransferase ATXR6)
- LOC123133523 (histone-lysine N-methyltransferase ATXR6)
- LOC123059561 (probable Histone-lysine N-methyltransferase ATXR5)

Class-V methyltransferase (20):
LOC123046114, LOC123046844, LOC123047630, LOC123053994, LOC123054686, LOC123055448, LOC123055976, LOC123062201, LOC123070938, LOC123079321, LOC123127751, LOC123128148, LOC123137498, LOC123137943, LOC123144849, LOC123145242, LOC123186203, LOC123189884, LOC123190537, TraesCS2B03G1265100

AOD group demethylase activities (12):
- LOC123147418 (lysine-specific histone demethylase 1 homolog 2)
- LOC123054187 (lysine-specific histone demethylase 1 homolog 3)
- LOC123145588 (lysine-specific histone demethylase 1 homolog 1)
- LOC123157372 (lysine-specific histone demethylase 1 homolog 2)
- LOC123146258 (lysine-specific histone demethylase 1 homolog 3)
- LOC123129088 (lysine-specific histone demethylase 1 homolog 3)
- LOC123190077 (lysine-specific histone demethylase 1 homolog 3)
- LOC123138344 (lysine-specific histone demethylase 1 homolog 1)
- LOC123165349 (lysine-specific histone demethylase 1 homolog 2)
- TraesCS2B03G1082400
- LOC123128465 (lysine-specific histone demethylase 1 homolog 1-like)
- LOC123139984 (lysine-specific histone demethylase 1 homolog 3)

JmjC group demethylase activities (58):
- LOC123039062 (lysine-specific demethylase JMJ25)
- LOC123043041 (lysine-specific demethylase JMJ18-like)
- LOC123044560 (lysine-specific demethylase JMJ25)
- LOC123045884 (F-box protein At1g78280)
- LOC123050596 (lysine-specific demethylase JMJ706)
- LOC123052381 (lysine-specific demethylase JMJ25)
- LOC123053756 (F-box protein At1g78280)
- LOC123061276 (2-oxoglutarate and iron-dependent oxygenase JMJD4)
- LOC123062980 (lysine-specific demethylase JMJ705)
- LOC123066751 (lysine-specific demethylase JMJ25)
- LOC123069813 (2-oxoglutarate and iron-dependent oxygenase JMJD4)
- LOC123070347 (lysine-specific demethylase JMJ703)
- LOC123071861 (lysine-specific demethylase JMJ705)
- LOC123078274 (2-oxoglutarate and iron-dependent oxygenase JMJD4)
- LOC123080176 (lysine-specific demethylase JMJ705)
- LOC123085844 (lysine-specific demethylase JMJ25)
- LOC123088655 (lysine-specific demethylase JMJ25-like)
- LOC123091971 (lysine-specific demethylase JMJ25-like)
- LOC123093530 (lysine-specific demethylase SE14)
- LOC123097453 (lysine-specific demethylase JMJ25)
- LOC123098803 (lysine-specific demethylase SE14-like)
- LOC123102786 (lysine-specific demethylase JMJ705)
- LOC123103343 (F-box protein At1g78280)
- LOC123103666 (lysine-specific demethylase JMJ25)
- LOC123104170 (lysine-specific demethylase JMJ30)
- LOC123110916 (lysine-specific demethylase JMJ705)
- LOC123111890 (lysine-specific demethylase JMJ25)
- LOC123112409 (lysine-specific demethylase JMJ30)
- LOC123116559 (lysine-specific demethylase JMJ18)
- LOC123120022 (lysine-specific demethylase JMJ705)
- LOC123120802 (F-box protein At1g78280)
- LOC123121446 (lysine-specific demethylase JMJ25)
- LOC123126286 (lysine-specific demethylase JMJ706)
- LOC123128069 (lysine-specific demethylase JMJ706)
- LOC123131680 (lysine-specific demethylase JMJ25)
- LOC123135497 (lysine-specific demethylase JMJ25)
- LOC123137859 (lysine-specific demethylase JMJ706)
- LOC123143072 (lysine-specific demethylase JMJ25)
- LOC123145162 (lysine-specific demethylase JMJ706)
- LOC123148885 (F-box protein At5g06550)
- LOC123149162 (lysine-specific demethylase JMJ703)
- LOC123149931 (lysine-specific demethylase 5B)
- LOC123151191 (lysine-specific demethylase JMJ30)
- LOC123157476 (lysine-specific demethylase JMJ30)
- LOC123158926 (F-box protein At5g06550)
- LOC123161019 (lysine-specific demethylase 5B)
- LOC123165350 (lysine-specific demethylase JMJ30)
- LOC123165398 (lysine-specific demethylase 5B)
- LOC123168171 (F-box protein At5g06550)
- LOC123180586 (lysine-specific demethylase JMJ25)
- LOC123180747 (lysine-specific demethylase JMJ15)
- LOC123181489 (lysine-specific demethylase JMJ706)
- LOC123183333 (lysine-specific demethylase JMJ703)
- LOC123188280 (lysine-specific demethylase JMJ25)
- LOC123189635 (F-box protein At1g78280)
- TraesCS4A03G1026500
- TraesCS5D03G0060900
- TraesCS5D03G0626700

Reader activities (9):
LOC123110296 LOC123104175 LOC123111600 LOC123112417 LOC123103404 LOC123121934 LOC123120969 LOC123189934 LOC123180315

MapMan bin: Chromatin organisation > post-translational histone modification > histone lysine methylation
Identifier: 12.3.3
Parent bin: Chromatin organisation > post-translational histone modification
Child terms with annotated genes: Chromatin organisation > post-translational histone modification > histone lysine methylation > COMPASS histone trimethylation complex (16); Chromatin organisation > post-translational histone modification > histone lysine methylation > class-I histone methyltransferase activities (66); Chromatin organisation > post-translational histone modification > histone lysine methylation > class-II histone methyltransferase (ASH) (22); Chromatin organisation > post-translational histone modification > histone lysine methylation > class-III histone methyltransferase (Trithorax) (25); Chromatin organisation > post-translational histone modification > histone lysine methylation > class-IV histone methyltransferase (ATXR) (5); Chromatin organisation > post-translational histone modification > histone lysine methylation > class-V histone methyltransferase (Suvar) (20); Chromatin organisation > post-translational histone modification > histone lysine methylation > AOD group histone demethylase activities (12); Chromatin organisation > post-translational histone modification > histone lysine methylation > JmjC group histone demethylase activities (58); Chromatin organisation > post-translational histone modification > histone lysine methylation > histone methylation reader activities (9)
